Pathway: D-Amino acid metabolism - Microcebus murinus (gray mouse lemur)
KEGG pathway mmur00470
Organism: Microcebus murinus (gray mouse lemur) (Eukaryotes > Animals > Mammals > Primates)
Derived from the reference map by orthology, which does not show that the pathway is active here.
Class: Metabolism > Metabolism of other amino acids

Reactions:
* cis-4-Hydroxy-D-proline => 1-Pyrroline-4-hydroxy-2-carboxylate. cis-4-Hydroxy-D-proline + Oxygen <=> 1-Pyrroline-4-hydroxy-2-carboxylate + Hydrogen peroxide (R04221, EC 1.4.3.3). Catalysed by D-amino-acid oxidase: DAO (105866990).
* D-Ornithine => 5-Amino-2-oxopentanoic acid. D-Ornithine + H2O + Oxygen <=> 5-Amino-2-oxopentanoic acid + Ammonia + Hydrogen peroxide (R02457, EC 1.4.3.3). Catalysed by D-amino-acid oxidase: DAO.
* D-Arginine => 5-Guanidino-2-oxopentanoate. D-Arginine + H2O + Oxygen <=> 5-Guanidino-2-oxopentanoate + Ammonia + Hydrogen peroxide (R02923, EC 1.4.3.3). Catalysed by D-amino-acid oxidase: DAO.
* D-Aspartate => Oxaloacetate. D-Aspartate + H2O + Oxygen <=> Oxaloacetate + Ammonia + Hydrogen peroxide (R00359, EC 1.4.3.1). Catalysed by D-aspartate oxidase: DDO (105864959).
* D-Glutamine => D-Glutamate. D-Glutamine + H2O <=> D-Glutamate + Ammonia (R01579, EC 3.5.1.2). Catalysed by glutaminase: GLS2 (105865452), 105873883, GLS (105877907).
* D-Glutamate => 5-Oxo-D-proline. D-Glutamate <=> 5-Oxo-D-proline + H2O (R01583, EC 4.2.1.48). Catalysed by D-glutamate cyclase: DGLUCY (105876286).
* L-Serine <=> D-Serine (R00589, EC 5.1.1.18). Catalysed by serine racemase: SRR (105857923).
* D-Proline => 1-Pyrroline-2-carboxylate. D-Proline + Oxygen <=> 1-Pyrroline-2-carboxylate + Hydrogen peroxide (R02894, EC 1.4.3.3). Catalysed by D-amino-acid oxidase: DAO.

Compounds on the reference map, across all species:
Pyruvate; L-Glutamate; 2-Oxoglutarate; Oxaloacetate; Glycine; L-Alanine; L-Lysine; L-Aspartate; L-Arginine; L-Glutamine; L-Serine; L-Methionine; L-Ornithine; L-Phenylalanine; Acetaldehyde; L-Cysteine; D-Alanine; Putrescine; L-Histidine; L-Proline; Phenylpyruvate; L-Threonine; D-Glutamate; D-Aspartate; 5-Aminopentanoate; 2,5-Dioxopentanoate; D-Ornithine; N-Acetyl-L-glutamate; LL-2,6-Diaminoheptanedioate; meso-2,6-Diaminoheptanedioate; UDP-N-acetylmuramoyl-L-alanyl-D-glutamate; D-Lysine; D-Serine; D-Proline; D-Arginine; D-Cysteine; D-Glutamine; D-Threonine; D-Methionine; D-Alanyl-D-alanine; 5-Amino-2-oxopentanoic acid; Hydroxyproline; 4-Methylthio-2-oxobutanoic acid; Bacitracin; Cadaverine; D-Lombricine; 5-Oxo-D-proline; D-Phenylalanine; N-Phospho-D-lombricine; 6-Amino-2-oxohexanoate; 2-Amino-4-oxopentanoic acid; cis-4-Hydroxy-D-proline; 1-Pyrroline-2-carboxylate; 5-Guanidino-2-oxopentanoate; 5-D-Glutamyl-D-glutamyl-peptide; (2R,4S)-2,4-Diaminopentanoate; O-D-Alanyl-poly(ribitol phosphate); 1-Pyrroline-4-hydroxy-2-carboxylate; D-Alanyl-alanyl-poly(glycerolphosphate); (2R,5S)-2,5-Diaminohexanoate; N-Acetyl-D-phenylalanine; 2-Amino-5-oxohexanoate; Linatine; 2-Oxo-4-hydroxy-5-aminovalerate; Pyrrole-2-carboxylate; D-Histidine; Staphylopine; (2S)-2-Amino-4-{[(1R)-1-carboxy-2-(1H-imidazol-4-yl)ethyl]amino}butanoate; N-Acetyl-D-glutamate

Related pathways:
* Glycolysis / Gluconeogenesis; Citrate cycle (TCA cycle); Alanine, aspartate and glutamate metabolism; Glycine, serine and threonine metabolism; Cysteine and methionine metabolism; Lysine degradation; Arginine and proline metabolism; Histidine metabolism; Phenylalanine metabolism; Pyruvate metabolism
